A KEGG organism pathway
Organism: Pedobacter heparinus (Prokaryotes > Bacteria > Bacteroidota > Pedobacter)
Projected from a reference pathway through KEGG orthologs, so not all of it need apply to this organism.

[Reaction sequence 1]
1) L-Aspartate => 4-Phospho-L-aspartate. ATP + L-Aspartate <=> ADP + 4-Phospho-L-aspartate (R00480, EC 2.7.2.4). Catalysed by aspartate kinase: Phep_2925, Phep_2333; bifunctional aspartokinase / homoserine dehydrogenase 1: Phep_3804.
2) 4-Phospho-L-aspartate => L-Aspartate 4-semialdehyde. L-Aspartate 4-semialdehyde + Orthophosphate + NADP+ <=> 4-Phospho-L-aspartate + NADPH + H+ (R02291, EC 1.2.1.11). Catalysed by aspartate-semialdehyde dehydrogenase: Phep_3654.
3) L-Aspartate 4-semialdehyde => (2S,4S)-4-Hydroxy-2,3,4,5-tetrahydrodipicolinate. L-Aspartate 4-semialdehyde + Pyruvate <=> (2S,4S)-4-Hydroxy-2,3,4,5-tetrahydrodipicolinate + H2O (R10147, EC 4.3.3.7). Catalysed by 4-hydroxy-tetrahydrodipicolinate synthase: Phep_0522, Phep_2814, Phep_3319, Phep_3581.
4) (2S,4S)-4-Hydroxy-2,3,4,5-tetrahydrodipicolinate => 2,3,4,5-Tetrahydrodipicolinate. 2,3,4,5-Tetrahydrodipicolinate + NAD+ + H2O <=> (2S,4S)-4-Hydroxy-2,3,4,5-tetrahydrodipicolinate + NADH + H+ (R04198, EC 1.17.1.8). Catalysed by 4-hydroxy-tetrahydrodipicolinate reductase: Phep_3529. Alternatively: 2,3,4,5-Tetrahydrodipicolinate + NADP+ + H2O <=> (2S,4S)-4-Hydroxy-2,3,4,5-tetrahydrodipicolinate + NADPH + H+ (R04199, EC 1.17.1.8). Catalysed by 4-hydroxy-tetrahydrodipicolinate reductase: Phep_3529.
5) 2,3,4,5-Tetrahydrodipicolinate <=> LL-2,6-Diaminoheptanedioate. LL-2,6-Diaminoheptanedioate + 2-Oxoglutarate <=> 2,3,4,5-Tetrahydrodipicolinate + L-Glutamate + H2O (R07613, EC 2.6.1.83). Catalysed by LL-diaminopimelate aminotransferase: Phep_3792.
6) LL-2,6-Diaminoheptanedioate <=> meso-2,6-Diaminoheptanedioate (R02735, EC 5.1.1.7). Catalysed by diaminopimelate epimerase: Phep_0208.
7) meso-2,6-Diaminoheptanedioate => L-Lysine. meso-2,6-Diaminoheptanedioate <=> L-Lysine + CO2 (R00451, EC 4.1.1.20). Catalysed by diaminopimelate decarboxylase: Phep_2332.

[Reaction sequence 2 (genes listed for only part of it)]
1) L-Aspartate => 4-Phospho-L-aspartate. Reaction R00480 (Phep_2925, Phep_2333, Phep_3804), as in step 1 of reaction sequence 1.
2) 4-Phospho-L-aspartate => L-Aspartate 4-semialdehyde. Reaction R02291 (Phep_3654), as in step 2 of reaction sequence 1.
3) L-Aspartate 4-semialdehyde => (2S,4S)-4-Hydroxy-2,3,4,5-tetrahydrodipicolinate. Reaction R10147 (Phep_0522, Phep_2814, Phep_3319, Phep_3581), as in step 3 of reaction sequence 1.
4) (2S,4S)-4-Hydroxy-2,3,4,5-tetrahydrodipicolinate => 2,3,4,5-Tetrahydrodipicolinate. Reaction R04198 (Phep_3529), as in step 4 of reaction sequence 1. Alternatively: Reaction R04199 (Phep_3529), as in step 4 of reaction sequence 1.
5) 2,3,4,5-Tetrahydrodipicolinate => N-Succinyl-2-L-amino-6-oxoheptanedioate. Succinyl-CoA + 2,3,4,5-Tetrahydrodipicolinate + H2O <=> CoA + N-Succinyl-2-L-amino-6-oxoheptanedioate (R04365, EC 2.3.1.117). Catalysed by 2,3,4,5-tetrahydropyridine-2,6-dicarboxylate N-succinyltransferase: Phep_0858.
6) N-Succinyl-2-L-amino-6-oxoheptanedioate <=> N-Succinyl-LL-2,6-diaminoheptanedioate. N-Succinyl-LL-2,6-diaminoheptanedioate + 2-Oxoglutarate <=> N-Succinyl-2-L-amino-6-oxoheptanedioate + L-Glutamate (R04475, EC 2.6.1.17). Catalysed by acetylornithine/N-succinyldiaminopimelate aminotransferase: Phep_4207.
7) N-Succinyl-LL-2,6-diaminoheptanedioate => LL-2,6-Diaminoheptanedioate. Reaction R02734. No gene is listed for this step.
8) LL-2,6-Diaminoheptanedioate <=> meso-2,6-Diaminoheptanedioate. Reaction R02735 (Phep_0208), as in step 6 of reaction sequence 1.
9) meso-2,6-Diaminoheptanedioate => L-Lysine. Reaction R00451 (Phep_2332), as in step 7 of reaction sequence 1.

[Further reactions]
* meso-2,6-Diaminoheptanedioate => UDP-N-acetylmuramoyl-L-alanyl-gamma-D-glutamyl-meso-2,6-diaminopimelate. ATP + UDP-N-acetylmuramoyl-L-alanyl-D-glutamate + meso-2,6-Diaminoheptanedioate <=> ADP + Orthophosphate + UDP-N-acetylmuramoyl-L-alanyl-gamma-D-glutamyl-meso-2,6-diaminopimelate (R02788, EC 6.3.2.13). Catalysed by UDP-N-acetylmuramoyl-L-alanyl-D-glutamate--2,6-diaminopimelate ligase: Phep_3330.
* UDP-N-acetylmuramoyl-L-alanyl-gamma-D-glutamyl-meso-2,6-diaminopimelate => UDP-N-acetylmuramoyl-L-alanyl-D-glutamyl-6-carboxy-L-lysyl-D-alanyl-D-alanine. ATP + UDP-N-acetylmuramoyl-L-alanyl-gamma-D-glutamyl-meso-2,6-diaminopimelate + D-Alanyl-D-alanine <=> ADP + Orthophosphate + UDP-N-acetylmuramoyl-L-alanyl-D-glutamyl-6-carboxy-L-lysyl-D-alanyl-D-alanine (R04617, EC 6.3.2.10). Catalysed by Alr-MurF fusion protein: Phep_3032; UDP-N-acetylmuramoyl-tripeptide--D-alanyl-D-alanine ligase: Phep_0078.
* L-Homoserine <=> L-Aspartate 4-semialdehyde. L-Homoserine + NAD+ <=> L-Aspartate 4-semialdehyde + NADH + H+ (R01773, EC 1.1.1.3). Catalysed by homoserine dehydrogenase: Phep_1873; bifunctional aspartokinase / homoserine dehydrogenase 1: Phep_3804.
* L-Homoserine <=> L-Aspartate 4-semialdehyde. L-Homoserine + NADP+ <=> L-Aspartate 4-semialdehyde + NADPH + H+ (R01775, EC 1.1.1.3). Catalysed by homoserine dehydrogenase: Phep_1873; bifunctional aspartokinase / homoserine dehydrogenase 1: Phep_3804.

Name of this pathway: Lysine biosynthesis - Pedobacter heparinus
KEGG pathway phe00300
Class: Metabolism > Amino acid metabolism

[Modules complete in this genome]
* Lysine biosynthesis, DAP aminotransferase pathway, aspartate => lysine (M00527)
